Pantothenate and CoA biosynthesis - Pollutimonas sp. M17
KEGG pathway poll00770
Organism: Pollutimonas sp. M17 (Prokaryotes > Bacteria > Betaproteobacteria > Pollutimonas)
Derived from the reference map by orthology, which does not show that the pathway is active here.
Class: Metabolism > Metabolism of cofactors and vitamins

Pantothenate biosynthesis, valine/L-aspartate => pantothenate (module M00119, complete in this genome)
1) L-Valine <=> 3-Methyl-2-oxobutanoic acid. L-Valine + 2-Oxoglutarate <=> 3-Methyl-2-oxobutanoic acid + L-Glutamate (R01214, EC 2.6.1.42). Catalysed by branched-chain amino acid aminotransferase: OEG81_13315.
2) 3-Methyl-2-oxobutanoic acid => 2-Dehydropantoate. 5,10-Methylenetetrahydrofolate + 3-Methyl-2-oxobutanoic acid + H2O <=> Tetrahydrofolate + 2-Dehydropantoate (R01226, EC 2.1.2.11). Catalysed by 3-methyl-2-oxobutanoate hydroxymethyltransferase: panB (OEG81_16820).
3) 2-Dehydropantoate <=> (R)-Pantoate. (R)-Pantoate + NADP+ <=> 2-Dehydropantoate + NADPH + H+ (R02472, EC 1.1.1.169). Catalysed by 2-dehydropantoate 2-reductase: OEG81_00160, OEG81_12790.
4) New starting compound: L-Aspartate => beta-Alanine. L-Aspartate <=> beta-Alanine + CO2 (R00489, EC 4.1.1.11). Catalysed by aspartate 1-decarboxylase: OEG81_16880.
5) (R)-Pantoate + beta-Alanine => Pantothenate. ATP + (R)-Pantoate + beta-Alanine <=> AMP + Diphosphate + Pantothenate (R02473, EC 6.3.2.1). Catalysed by pantoate--beta-alanine ligase: panC (OEG81_16025).

Coenzyme A biosynthesis, pantothenate => CoA (module M00120, complete in this genome)
1) Pantothenate => D-4'-Phosphopantothenate. ATP + Pantothenate <=> ADP + D-4'-Phosphopantothenate (R03018, EC 2.7.1.33). Catalysed by type III pantothenate kinase: OEG81_01590.
2) D-4'-Phosphopantothenate => (R)-4'-Phosphopantothenoyl-L-cysteine. CTP + D-4'-Phosphopantothenate + L-Cysteine <=> CMP + Diphosphate + (R)-4'-Phosphopantothenoyl-L-cysteine (R04231, EC 6.3.2.5). Catalysed by phosphopantothenoylcysteine decarboxylase / phosphopantothenate---cysteine ligase: coaBC (OEG81_07700).
3) (R)-4'-Phosphopantothenoyl-L-cysteine => Pantetheine 4'-phosphate. (R)-4'-Phosphopantothenoyl-L-cysteine <=> Pantetheine 4'-phosphate + CO2 (R03269, EC 4.1.1.36). Catalysed by phosphopantothenoylcysteine decarboxylase / phosphopantothenate---cysteine ligase: coaBC.
4) Pantetheine 4'-phosphate <=> Dephospho-CoA. ATP + Pantetheine 4'-phosphate <=> Diphosphate + Dephospho-CoA (R03035, EC 2.7.7.3). Catalysed by pantetheine-phosphate adenylyltransferase: coaD (OEG81_03335).
5) Dephospho-CoA => CoA. ATP + Dephospho-CoA <=> ADP + CoA (R00130, EC 2.7.1.24). Catalysed by dephospho-CoA kinase: coaE (OEG81_16005).

Further reactions
  3-Aminopropanal => beta-Alanine. 3-Aminopropanal + NAD+ + H2O <=> beta-Alanine + NADH + H+ (R00904, EC 1.2.1.3). Catalysed by aldehyde dehydrogenase (NAD+): OEG81_00810, OEG81_03230, OEG81_13710.
  CoA + Apo-[acyl-carrier protein] => Acyl-carrier protein + Adenosine 3',5'-bisphosphate. CoA + Apo-[acyl-carrier protein] <=> Adenosine 3',5'-bisphosphate + Acyl-carrier protein (R01625, EC 2.7.8.7, 2.7.8.-). Catalysed by holo-[acyl-carrier protein] synthase: acpS (OEG81_10815); 4'-phosphopantetheinyl transferase: OEG81_06175.
  Pyruvate => (S)-2-Acetolactate. (S)-2-Acetolactate + CO2 <=> 2 Pyruvate (R00226, EC 2.2.1.6). Catalysed by acetolactate synthase I/II/III large subunit: ilvB (OEG81_00265), OEG81_12680, OEG81_13605; acetolactate synthase I/III small subunit: ilvN (OEG81_12675).
  (S)-2-Acetolactate => (R)-2,3-Dihydroxy-3-methylbutanoate. (R)-2,3-Dihydroxy-3-methylbutanoate + NADP+ <=> (S)-2-Acetolactate + NADPH + H+ (R04439, EC 1.1.1.86). Catalysed by ketol-acid reductoisomerase: ilvC (OEG81_12670).
  (R)-2,3-Dihydroxy-3-methylbutanoate => 3-Methyl-2-oxobutanoic acid. (R)-2,3-Dihydroxy-3-methylbutanoate <=> 3-Methyl-2-oxobutanoic acid + H2O (R04441, EC 4.2.1.9). Catalysed by dihydroxy-acid dehydratase: ilvD (OEG81_15390), ilvD (OEG81_15430).
  Pantetheine => Pantetheine 4'-phosphate. ATP + Pantetheine <=> ADP + Pantetheine 4'-phosphate (R02971, EC 2.7.1.33). Catalysed by type III pantothenate kinase: OEG81_01590.
  N-((R)-Pantothenoyl)-L-cysteine => (R)-4'-Phosphopantothenoyl-L-cysteine. ATP + N-((R)-Pantothenoyl)-L-cysteine <=> ADP + (R)-4'-Phosphopantothenoyl-L-cysteine (R04391, EC 2.7.1.33). Catalysed by type III pantothenate kinase: OEG81_01590.

Modules complete in this genome
  Valine/isoleucine biosynthesis, pyruvate => valine / 2-oxobutanoate => isoleucine (M00019)
  Pantothenate biosynthesis, valine/L-aspartate => pantothenate (M00119)
  Coenzyme A biosynthesis, pantothenate => CoA (M00120)
